Organism: Capsella rubella
Source: PlantRegMap
Method: promoter scan with the factor's binding motif, no further support

Genes with the motif in their promoter (178):
Carubv10000219m.g, Carubv10000458m.g, Carubv10000754m.g, Carubv10001297m.g, Carubv10001513m.g, Carubv10001619m.g, Carubv10001667m.g, Carubv10001739m.g, Carubv10001757m.g, Carubv10001860m.g, Carubv10001947m.g, Carubv10002172m.g, Carubv10002234m.g, Carubv10002330m.g, Carubv10002386m.g, Carubv10002675m.g, Carubv10002775m.g, Carubv10002859m.g, Carubv10003202m.g, Carubv10003235m.g, Carubv10003293m.g, Carubv10003412m.g, Carubv10003442m.g, Carubv10003615m.g, Carubv10003657m.g,
Carubv10003730m.g, Carubv10003782m.g, Carubv10004075m.g, Carubv10004099m.g, Carubv10004173m.g, Carubv10004358m.g, Carubv10004698m.g, Carubv10004718m.g, Carubv10004788m.g, Carubv10004825m.g, Carubv10005214m.g, Carubv10005293m.g, Carubv10005961m.g, Carubv10006438m.g, Carubv10006459m.g, Carubv10007140m.g, Carubv10007245m.g, Carubv10007452m.g, Carubv10007709m.g, Carubv10007801m.g, Carubv10008102m.g, Carubv10008627m.g, Carubv10009029m.g, Carubv10009221m.g, Carubv10009310m.g,
Carubv10009367m.g, Carubv10009897m.g, Carubv10009992m.g, Carubv10010022m.g, Carubv10010192m.g, Carubv10010235m.g, Carubv10010287m.g, Carubv10010383m.g, Carubv10010546m.g, Carubv10010630m.g, Carubv10011237m.g, Carubv10011313m.g, Carubv10011740m.g, Carubv10011830m.g, Carubv10011933m.g, Carubv10011984m.g, Carubv10011995m.g, Carubv10012258m.g, Carubv10012299m.g, Carubv10012413m.g, Carubv10012452m.g, Carubv10012564m.g, Carubv10012919m.g, Carubv10013004m.g, Carubv10013160m.g,
Carubv10013208m.g, Carubv10013284m.g, Carubv10013597m.g, Carubv10013888m.g, Carubv10014064m.g, Carubv10014455m.g, Carubv10014593m.g, Carubv10014773m.g, Carubv10014775m.g, Carubv10015266m.g, Carubv10015388m.g, Carubv10015705m.g, Carubv10015958m.g, Carubv10016200m.g, Carubv10016392m.g, Carubv10016471m.g, Carubv10016609m.g, Carubv10016960m.g, Carubv10016994m.g, Carubv10017088m.g, Carubv10017459m.g, Carubv10017475m.g, Carubv10017611m.g, Carubv10017968m.g, Carubv10018087m.g,
Carubv10018597m.g, Carubv10018836m.g, Carubv10018900m.g, Carubv10019067m.g, Carubv10019122m.g, Carubv10019191m.g, Carubv10019455m.g, Carubv10019600m.g, Carubv10019670m.g, Carubv10019738m.g, Carubv10019745m.g, Carubv10020231m.g, Carubv10020251m.g, Carubv10020322m.g, Carubv10020481m.g, Carubv10020543m.g, Carubv10020579m.g, Carubv10020606m.g, Carubv10020891m.g, Carubv10020983m.g, Carubv10021180m.g, Carubv10021383m.g, Carubv10021386m.g, Carubv10021427m.g, Carubv10021450m.g,
Carubv10021604m.g, Carubv10021717m.g, Carubv10021764m.g, Carubv10021767m.g, Carubv10021808m.g, Carubv10022096m.g, Carubv10022097m.g, Carubv10022435m.g, Carubv10022597m.g, Carubv10022668m.g, Carubv10022718m.g, Carubv10023012m.g, Carubv10023135m.g, Carubv10023266m.g, Carubv10023283m.g, Carubv10023301m.g, Carubv10023500m.g, Carubv10023728m.g, Carubv10024226m.g, Carubv10024286m.g, Carubv10024306m.g, Carubv10024392m.g, Carubv10024420m.g, Carubv10024458m.g, Carubv10024490m.g,
Carubv10024506m.g, Carubv10024638m.g, Carubv10024848m.g, Carubv10024869m.g, Carubv10024949m.g, Carubv10024953m.g, Carubv10025031m.g, Carubv10025034m.g, Carubv10025224m.g, Carubv10025231m.g, Carubv10025328m.g, Carubv10025388m.g, Carubv10025453m.g, Carubv10025536m.g, Carubv10025655m.g, Carubv10025875m.g, Carubv10026400m.g, Carubv10026774m.g, Carubv10027041m.g, Carubv10027124m.g, Carubv10027258m.g, Carubv10027264m.g, Carubv10027462m.g, Carubv10027627m.g, Carubv10028247m.g,
Carubv10028503m.g, Carubv10028570m.g, Carubv10028576m.g

Regulon: Carubv10009761m.g targets
